DNA damage response > nonhomologous end-joining (NHEJ) repair > Ku70-Ku80 helicase complex > component KU70
Digitaria exilis, MapMan bin assignment (PLAZA 5.0)

Identifier: 14.4.1.1
Parent bin: DNA damage response > nonhomologous end-joining (NHEJ) repair > Ku70-Ku80 helicase complex

Genes assigned to this bin (2):
- Dexi2A01G0005230
- Dexi2B01G0004720
